Organism: Homo sapiens

Components:
- BIN1 (Myc box-dependent-interacting protein 1, UniProt O00499)
- AMPH (Amphiphysin, UniProt P49418)
- BIN2 (Bridging integrator 2, UniProt Q9UBW5)

hu.MAP: huMAP3_04492.1
Evidence: machine learning method evidence used in automatic assertion (ECO:0008004)

Complex: Predicted complex AMPH-BIN1-BIN2
Complex Portal accession: CPX-17064